EMBL GEMs Bacillus acidiceler DSM 18954: Pyrimidine catabolism
Organism: Bacillus acidiceler DSM 18954
3 reactions and 3 genes.
The model file names no subsystems; reactions are grouped by the subsystem or pathway that their identifiers have in BiGG, VMH, KEGG or MetaCyc, so a group may be only a fragment of its pathway.

1. Dihydropyrimidinase (5,6-dihydrouracil) (DHPM1), EC 3.5.2.2
   5,6-dihydrouracil + H2O → H+ + N-Carbamoyl-beta-alanine  (cytosol)
   Genes: B6K90_RS03825

2. B-ureidopropionase (UPPN), EC 3.5.1.6
   2 H+ + H2O + N-Carbamoyl-beta-alanine → Beta-Alanine + CO2 + Ammonium  (cytosol)
   Genes: B6K90_RS08470

3. Dihydrouracil dehydrogenase (NADP) (DURAD), EC 1.3.1.2
   5,6-dihydrouracil + NADP+ ⇌ H+ + NADPH + Uracil  (cytosol)
   Genes: preA

Genes: B6K90_RS03825, preA, B6K90_RS08470